Cell wall organisation > cutin and suberin > cuticular lipid formation > fatty acyl in-chain hydroxylase
Helianthus annuus, MapMan bin assignment (PLAZA 5.0)

Identifier: 21.9.1.2
Parent bin: Cell wall organisation > cutin and suberin > cuticular lipid formation

Genes assigned to this bin (1):
- HanXRQChr05g0147031
